tetrahydrofolate salvage from 5,10-methenyltetrahydrofolate

Organism: Streptococcus pneumoniae Taiwan19F-14
Source: SPNE487213Cyc 17.0 (computationally predicted pathway/genome database)

Identifier: PWY-6613
Synonyms: folic acid salvage; folate salvage; THF salvage
Pathway class: Folate Biosynthesis
Linked pathways: tetrahydrofolate -> folate polyglutamylation
Evidence: computational

Reaction steps:
1. H2O + 5,10-methenyltetrahydrofolate <=> H+ + 10-formyl-tetrahydrofolate (EC 3.5.4.9; METHENYLTHFCYCLOHYDRO-RXN)
   enzyme: methenyltetrahydrofolate cyclohydrolase, encoded by SPT_1376; located in cytoplasm; evidence: computational, PMID 15189570
2. 10-formyl-tetrahydrofolate + 5-phospho-ribosyl-glycineamide => H+ + tetrahydrofolate + 5'-phosphoribosyl-N-formylglycineamide (EC 2.1.2.2; GART-RXN)
   enzyme: phosphoribosylglycinamide formyltransferase, encoded by purN (SPT_0087); located in cytoplasm

Genes (2): SPT_1376, purN
